Pathway: Steroid biosynthesis - Atta colombica
KEGG pathway acoc00100
Organism: Atta colombica (Eukaryotes > Animals > Insects > Hymenoptera)
Derived from the reference map by orthology, which does not show that the pathway is active here.
Only part of this genome's gene assignments is listed here.
Class: Metabolism > Lipid metabolism

[Reactions]
  4,4-Dimethyl-5alpha-cholesta-8,14,24-trien-3beta-ol => 14-Demethyllanosterol. 14-Demethyllanosterol + NADP+ <=> 4,4-Dimethyl-5alpha-cholesta-8,14,24-trien-3beta-ol + NADPH + H+ (R05639, EC 1.3.1.70). Catalysed by Delta14-sterol reductase (lamin-B receptor): LBR (108686950).
  Cholesterol <=> Cholesterol ester. Acyl-CoA + Cholesterol <=> CoA + Cholesterol ester (R01461, EC 2.3.1.26). Catalysed by sterol O-acyltransferase: 108684121, 108684206.
  Cholesterol ester => Cholesterol. Cholesterol ester + H2O <=> Cholesterol + Fatty acid (R01462, EC 3.1.1.13). Catalysed by lysosomal acid lipase/cholesteryl ester hydrolase: 108684473, 108688285, 108690590, 108692873, 108693728.
